MapMan bin: Cell cycle organisation > cytokinesis > phragmoplast microtubule organization > microtubule plus-end-tracking protein (EB1)
Species: Avicennia marina
Database: MapMan bin assignment (PLAZA 5.0)
Identifier: 13.4.3.1
Parent bin: Cell cycle organisation > cytokinesis > phragmoplast microtubule organization

Genes assigned to this bin (3):
- MSTRG.2851
- MSTRG.23031
- MSTRG.23716
